5-methoxycarbonylmethyl-2-thiouridine-tRNA biosynthesis in Callorhinchus milii

Class: tRNA modification. Proteins placed by automatic annotation (unreviewed entries).

Member: molybdopterin-synthase adenylyltransferase (EC 2.7.7.80); molybdopterin synthase sulfurtransferase (EC 2.8.1.11). Genes: MOCS3 (A0A4W3K8T1)
  [molybdopterin-synthase sulfur-carrier protein]-C-terminal Gly-Gly + ATP + H(+) = [molybdopterin-synthase sulfur-carrier protein]-C-terminal Gly-Gly-AMP + diphosphate [RHEA:43616]
  [molybdopterin-synthase sulfur-carrier protein]-C-terminal Gly-Gly-AMP + S-sulfanyl-L-cysteinyl-[cysteine desulfurase] + AH2 = [molybdopterin-synthase sulfur-carrier protein]-C-terminal-Gly-aminoethanethioate + L-cysteinyl-[cysteine desulfurase] + A + AMP + 2 H(+) [RHEA:48612]
Member: molybdopterin synthase sulfurtransferase (EC 2.8.1.11); molybdopterin-synthase adenylyltransferase (EC 2.7.7.80). Genes: MOCS3 (V9KL13)
  [molybdopterin-synthase sulfur-carrier protein]-C-terminal Gly-Gly-AMP + S-sulfanyl-L-cysteinyl-[cysteine desulfurase] + AH2 = [molybdopterin-synthase sulfur-carrier protein]-C-terminal-Gly-aminoethanethioate + L-cysteinyl-[cysteine desulfurase] + A + AMP + 2 H(+) [RHEA:48612]
  [molybdopterin-synthase sulfur-carrier protein]-C-terminal Gly-Gly + ATP + H(+) = [molybdopterin-synthase sulfur-carrier protein]-C-terminal Gly-Gly-AMP + diphosphate [RHEA:43616]
Member: tRNA carboxymethyluridine synthase (EC 2.3.1.311). Genes: V9KPT4, ENSCMIG00000013147.1 (A0A4W3IK00)
  uridine(34) in tRNA + acetyl-CoA + S-adenosyl-L-methionine + H2O = 5-(carboxymethyl)uridine(34) in tRNA + 5'-deoxyadenosine + L-methionine + CoA + 2 H(+) [RHEA:61020]
Other members. Genes: K4G028, Elp4 (L7YCH5), V9KEM1, V9KKL4, CTU2 (V9KKZ1), V9KS29, V9KTB0, V9L560, URM1 (V9L9Y9), V9LEV9, V9LI72, ENSCMIG00000001647.1 (A0A4W3GH33), urm1 (A0A4W3GYT4), ENSCMIG00000008617.1 (A0A4W3HSI7), ENSCMIG00000011207.1 (A0A4W3I734), ctu1 (A0A4W3ISG3), ENSCMIG00000017853.1 (A0A4W3JHQ8), ENSCMIG00000018323.1 (A0A4W3JLB5)
